A KEGG organism pathway
Organism: Galeopterus variegatus (Sunda flying lemur) (Eukaryotes > Animals > Mammals > Dermoptera)
Genes are placed on KEGG's reference pathway by orthology. The organism may not use every step.

## Reaction sequence 1
1. [Protein]-L-serine + UDP-N-acetyl-D-galactosamine => Tn antigen. UDP-N-acetyl-D-galactosamine + [Protein]-L-serine <=> UDP + Tn antigen (R05907, EC 2.4.1.41). Catalysed by polypeptide N-acetylgalactosaminyltransferase: GALNT6 (103585232), GALNT15 (103586831), GALNT12 (103587312), GALNT10 (103590840), 103591294, GALNT8 (103593618), GALNT4 (103594323), GALNT1 (103594883), GALNT5 (103595421), GALNT14 (103596806), GALNT11 (103599132), GALNTL5 (103599134), 103599547, 103599726, GALNT7 (103600001), GALNT3 (103600580), GALNT2 (103601059), 103606339.
2. Tn antigen => Thomsen-Friedenreich antigen. UDP-D-galactose + Tn antigen <=> UDP + Thomsen-Friedenreich antigen (R05908, EC 2.4.1.122). Catalysed by glycoprotein-N-acetylgalactosamine 3-beta-galactosyltransferase: 103588241; C1GALT1-specific chaperone 1: 103588078, C1GALT1C1 (103607879).
3. Thomsen-Friedenreich antigen => (Gal)1 (GalNAc)1 (GlcNAc)1 (Ser/Thr)1. UDP-N-acetyl-D-glucosamine + Thomsen-Friedenreich antigen <=> UDP + G00025 (R05912, EC 2.4.1.102). Catalysed by beta-1,3-galactosyl-O-glycosyl-glycoprotein beta-1,6-N-acetylglucosaminyltransferase: GCNT1 (103604042); N-acetylglucosaminyltransferase 3, mucin type: GCNT3 (103597429); beta-1,6-N-acetylglucosaminyltransferase 4: GCNT4 (103594832).
4. From the product of step 1: Tn antigen => (GalNAc)1 (GlcNAc)1 (Ser/Thr)1. UDP-N-acetyl-D-glucosamine + Tn antigen <=> UDP + G00028 (R05909, EC 2.4.1.147). Catalysed by acetylgalactosaminyl-O-glycosyl-glycoprotein beta-1,3-N-acetylglucosaminyltransferase: 103583074, B3GNT6 (103589886).
5. (GalNAc)1 (GlcNAc)1 (Ser/Thr)1 => (GalNAc)1 (GlcNAc)2 (Ser/Thr)1. UDP-N-acetyl-D-glucosamine + G00028 <=> UDP + G00029 (R05915, EC 2.4.1.148). Catalysed by N-acetylglucosaminyltransferase 3, mucin type: GCNT3.
6. From the product of step 1: Tn antigen => (GalNAc)1 (GlcNAc)1 (Ser/Thr)1. UDP-N-acetyl-D-glucosamine + Tn antigen <=> UDP + G00031 (R05910, EC 2.4.1.102). Catalysed by beta-1,3-galactosyl-O-glycosyl-glycoprotein beta-1,6-N-acetylglucosaminyltransferase: GCNT1.

## Further reactions
  Tn antigen => Sialyl-Tn antigen. CMP-N-acetylneuraminate + Tn antigen <=> CMP + Sialyl-Tn antigen (R05911, EC 2.4.3.3). Catalysed by alpha-N-acetylgalactosaminide alpha-2,6-sialyltransferase (sialyltransferase 7A): ST6GALNAC1 (103604327).
  Thomsen-Friedenreich antigen => Sialyl T antigen. CMP-N-acetylneuraminate + Thomsen-Friedenreich antigen <=> CMP + Sialyl T antigen (R05913, EC 2.4.3.4). Catalysed by beta-galactoside alpha-2,3-sialyltransferase (sialyltransferase 4A): 103593827, ST3GAL1 (103601040); beta-galactoside alpha-2,3-sialyltransferase (sialyltransferase 4B): ST3GAL2 (103590524).
  Sialyl T antigen => (Gal)1 (GalNAc)1 (Neu5Ac)2 (Ser/Thr)1. CMP-N-acetylneuraminate + Sialyl T antigen <=> CMP + G00027 (R05914, EC 2.4.3.3, 2.4.3.7). Catalysed by N-acetylgalactosaminide alpha-2,6-sialyltransferase (sialyltransferase 7C): ST6GALNAC3 (103610596); N-acetylgalactosaminide alpha-2,6-sialyltransferase (sialyltransferase 7D): ST6GALNAC4 (103589006); alpha-N-acetylgalactosaminide alpha-2,6-sialyltransferase (sialyltransferase 7A): ST6GALNAC1; alpha-N-acetylgalactosaminide alpha-2,6-sialyltransferase (sialyltransferase 7B): ST6GALNAC2 (103604326).
  Thomsen-Friedenreich antigen => (Gal)1 (GalNAc)1 (Neu5Ac)1 (Ser/Thr)1. CMP-N-acetylneuraminate + Thomsen-Friedenreich antigen <=> CMP + G10794 (R12704, EC 2.4.3.3). Catalysed by alpha-N-acetylgalactosaminide alpha-2,6-sialyltransferase (sialyltransferase 7A): ST6GALNAC1; alpha-N-acetylgalactosaminide alpha-2,6-sialyltransferase (sialyltransferase 7B): ST6GALNAC2.
  Thomsen-Friedenreich antigen => (Gal)1 (GalNAc)1 (GlcNAc)1 (Ser/Thr)1. UDP-N-acetyl-D-glucosamine + Thomsen-Friedenreich antigen <=> UDP + G13153 (R12705). Catalysed by beta-1,3-N-acetylglucosaminyltransferase 3: B3GNT3 (103593680).
  (GalNAc)1 (GlcNAc)1 (Ser/Thr)1 => (Gal)1 (GalNAc)1 (GlcNAc)1 (Ser/Thr)1. UDP-D-galactose + G00031 <=> UDP + G00032 (R07628, EC 2.4.1.-). Catalysed by beta-1,4-galactosyltransferase 5: B4GALT5 (103589805).

## Compounds on the reference map, across all species
[Protein]-L-serine; Tn antigen; Thomsen-Friedenreich antigen; (Gal)1 (GalNAc)1 (GlcNAc)1 (Ser/Thr)1; Sialyl T antigen; (Gal)1 (GalNAc)1 (Neu5Ac)2 (Ser/Thr)1; (GalNAc)1 (GlcNAc)1 (Ser/Thr)1; (GalNAc)1 (GlcNAc)2 (Ser/Thr)1; (GalNAc)2 (Ser/Thr)1; (GalNAc)1 (GlcNAc)1 (Ser/Thr)1; (Gal)1 (GalNAc)1 (GlcNAc)1 (Ser/Thr)1; (GalNAc)2 (Ser/Thr)1; (Gal)1 (GalNAc)1 (Ser/Thr)1; Sialyl-Tn antigen; UDP-N-acetyl-D-galactosamine; (Gal)1 (GalNAc)1 (Neu5Ac)1 (Ser/Thr)1; (Gal)1 (GalNAc)1 (GlcNAc)1 (Ser/Thr)1

Name of this pathway: Mucin type O-glycan biosynthesis - Galeopterus variegatus (Sunda flying lemur)
KEGG pathway gvr00512
Class: Metabolism > Glycan biosynthesis and metabolism

O-glycans are a class of glycans that modify serine or threonine residues of proteins. Biosynthesis of O-glycans starts from the transfer of N-acetylgalactosamine (GalNAc) to serine or threonine. The first GalNAc may be extended with sugars including galactose, N-acetylglucosamine, fucose, or sialic acid, but not mannose, glucose, or xylose. Depending on the sugars added, there are four common O-glycan core structures, cores 1 through 4, and an additional four, cores 5 though 8. Mucins are highly O-glycosylated glycoproteins ubiquitous in mucous secretions on cell surfaces and in body fluids. Mucin O-glycans can be branched, and many sugars or groups of sugars are antigenic. Important modifications of mucin O-glycans include O-acetylation of sialic acid and O-sulfation of galactose and N-acetylglucosamine.

## Modules complete in this genome
  O-glycan biosynthesis, mucin type core (M00056)

## Related pathways
  Glycosaminoglycan biosynthesis - keratan sulfate
